MapMan bin: RNA processing > organelle machinery > RNA modification > C-to-U RNA editing > PPR-type RNA editing factor activities > RNA editing factor (MEF12)
Species: Spirodela polyrhiza
Database: MapMan bin assignment (PLAZA 5.0)
Identifier: 16.11.3.3.4.10
Parent bin: RNA processing > organelle machinery > RNA modification > C-to-U RNA editing > PPR-type RNA editing factor activities

Genes assigned to this bin (1):
- Spipo11G0063500
